mRNA surveillance pathway - Bombyx mandarina (wild silkworm)
KEGG pathway bman03015
Organism: Bombyx mandarina (wild silkworm) (Eukaryotes > Animals > Insects > Lepidoptera)
Genes are placed on KEGG's reference pathway by orthology. The organism may not use every step.
Class: Genetic Information Processing > Translation

## Interactions and regulation (reference wiring, genes placed by orthology)
* Cbp80 binds Cbp20.
* Cpsf5 binds Cpsf6.
* cbc binds Pcf11.
* The complex of Fip1 + Cpsf73 + CPSF2 + CPSF1 + Clp binds the complex of 114251435 [PFS2] + Wdr82 + 114240522 [PPP1C]/114251707 [PPP1C] + Ssu72.
* sbr/114250440 [NXF]/114251461 [NXF] binds Nxt1.
* Sym binds the complex of CstF50 + CstF64 + su(f).
* Hrb27C/Rbp6/114244191 [MSI] binds Pabp.
* eRF1/114247117 [ETF1] binds the complex of Upf2 + Upf3.
* The complex of Upf2 + Upf3 binds eRF3.
* eRF3 binds Pabp.
* nonC/114251432 [SMG1] binds mts group (mts, tws, wdb, 114253037 [PPP2R1], 114253139 [PPP2R1], 114242532 [PPP2R3], 114250337 [PPP2R3], 114246418 [PPP2R5]) and 114242580 [SMG7].
* 114242580 [SMG7] binds Smg5.
* mts group binds Smg5 and Smg6/114251220 [SMG6].

## Genes
* Rnmt (114248602): mRNA cap guanine-N7 methyltransferase [K00565; EC 2.1.1.56]
* eRF1 (114247078): eukaryotic peptide chain release factor subunit 1-like [K03265]
* 114247117: eukaryotic peptide chain release factor subunit 1 isoform X1 [K03265]
* eRF3 (114240584): eukaryotic peptide chain release factor GTP-binding subunit ERF3A isoform X1 [K03267]
* 114253037: serine/threonine-protein phosphatase 2A 65 kDa regulatory subunit A alpha isoform-like [K03456]
* 114253139: serine/threonine-protein phosphatase 2A 65 kDa regulatory subunit A alpha isoform-like [K03456]
* tws (114241462): serine/threonine-protein phosphatase 2A 55 kDa regulatory subunit B alpha isoform isoform X1 [K04354]
* mts (114252409): serine/threonine-protein phosphatase 2A catalytic subunit beta isoform [K04382; EC 3.1.3.16]
* Sym (114244394): symplekin [K06100]
* 114240522: serine/threonine-protein phosphatase alpha-2 isoform isoform X1 [K06269; EC 3.1.3.16]
* 114251707: serine/threonine-protein phosphatase PP1-beta catalytic subunit [K06269; EC 3.1.3.16]
* nonC (114241945): serine/threonine-protein kinase SMG1-like isoform X1 [K08873; EC 2.7.11.1]
* 114251432: serine/threonine-protein kinase SMG1 [K08873; EC 2.7.11.1]
* 114251220: telomerase-binding protein EST1A-like [K11124; EC 3.1.-.-]
* Smg6 (114252089): telomerase-binding protein EST1A-like [K11124; EC 3.1.-.-]
* Smg5 (114242450): protein SMG5 [K11125]
* 114242532: serine/threonine-protein phosphatase 2A regulatory subunit B'' subunit gamma-like [K11583]
* 114250337: uncharacterized protein LOC114250337 isoform X1 [K11583]
* wdb (114240390): serine/threonine-protein phosphatase 2A 56 kDa regulatory subunit epsilon isoform isoform X1 [K11584]
* 114246418: serine/threonine-protein phosphatase 2A 56 kDa regulatory subunit gamma isoform isoform X1 [K11584]
* Hel25E (114243661): ATP-dependent RNA helicase WM6 [K12812; EC 5.6.2.7]
* tsu (114241900): RNA-binding protein 8A [K12876]
* mago (114250339): protein mago nashi homolog [K12877]
* Ref1 (114249920): THO complex subunit 4 [K12881]
* Cbp80 (114251102): nuclear cap-binding protein subunit 1 [K12882]
* Cbp20 (114252728): nuclear cap-binding protein subunit 2 [K12883]
* eIF4AIII (114243954): eukaryotic initiation factor 4A-III [K13025; EC 5.6.2.7]
* 114251379: RNA-binding protein cabeza-like isoform X1 [K13098]
* Pnn (114245345): pinin [K13114]
* Pabp (114249965): polyadenylate-binding protein 1 [K13126]
* Srrm1 (114251344): serine/arginine repetitive matrix protein 1 isoform X1 [K13171]
* mRNA-cap (114249125): mRNA-capping enzyme [K13917; EC 2.7.7.50, 3.6.1.74]
* sbr (114246344): nuclear RNA export factor 1 [K14284]
* 114250440: nuclear RNA export factor 1-like [K14284]
* 114251461: nuclear RNA export factor 1-like isoform X1 [K14284]
* Nxt1 (114245808): NTF2-related export protein [K14285]
* Pym (114247260): partner of Y14 and mago isoform X1 [K14294]
* btz (114242497): protein CASC3 [K14323]
* Bin1 (114248283): histone deacetylase complex subunit SAP18 [K14324]
* 114252680: RNA-binding protein with serine-rich domain 1-A-like [K14325]
* Upf2 (114245999): regulator of nonsense transcripts 2 isoform X1 [K14327]
* Upf3 (114250899): regulator of nonsense transcripts 3B [K14328]
* hrg (114241013): poly(A) polymerase type 3 [K14376; EC 2.7.7.19]
* Pabp2 (114239399): polyadenylate-binding protein 2 [K14396]
* Cpsf5 (114251680): cleavage and polyadenylation specificity factor subunit 5 [K14397]
* Cpsf6 (114242754): cleavage and polyadenylation specificity factor subunit CG7185 isoform X1 [K14398]
* cbc (114251203): protein CLP1 homolog [K14399; EC 2.7.1.78]
* Pcf11 (114248012): LOW QUALITY PROTEIN: pre-mRNA cleavage complex 2 protein Pcf11 [K14400]
* CPSF1 (114250101): cleavage and polyadenylation specificity factor subunit 1 [K14401]
* CPSF2 (114243866): probable cleavage and polyadenylation specificity factor subunit 2 [K14402]
* Cpsf73 (114249040): cleavage and polyadenylation specificity factor 73 isoform X1 [K14403; EC 3.1.27.-]
* Clp (114250995): cleavage and polyadenylation specificity factor subunit 4 [K14404]
* Fip1 (114250281): pre-mRNA 3'-end-processing factor FIP1 isoform X1 [K14405]
* CstF50 (114246147): cleavage stimulation factor subunit 1 [K14406]
* CstF64 (114239929): cleavage stimulation factor subunit 2 tau variant isoform X1 [K14407]
* su(f) (114249795): protein suppressor of forked [K14408]
* 114242580: uncharacterized protein LOC114242580 [K14409]
* Hrb27C (114240271): heterogeneous nuclear ribonucleoprotein 27C-like isoform X1 [K14411]
* Rbp6 (114243231): RNA-binding protein Musashi homolog Rbp6 isoform X1 [K14411]
* 114244191: RNA-binding protein Musashi homolog Rbp6-like isoform X1 [K14411]
* HBS1 (114250232): HBS1-like protein [K14416]
* Wdr82 (114250955): WD repeat-containing protein 82 [K14962]
* 114251435: pre-mRNA 3' end processing protein WDR33-like isoform X1 [K15542]
* Ssu72 (114248522): RNA polymerase II subunit A C-terminal domain phosphatase SSU72 [K15544; EC 3.1.3.16]
* Dbp80 (114248515): DEAD-box helicase Dbp80 [K18655; EC 5.6.2.7]
* Gle1 (114243953): nucleoporin GLE1 [K18723]
* LOC114241599 (114241599): TAR DNA-binding protein 43 [K23600]
* TBPH (114243264): TAR DNA-binding protein 43-like isoform X1 [K23600]
* LOC149502195 (149502195): TAR DNA-binding protein 43 [K23600]
